# Oxidative phosphorylation - Sphingomicrobium maritimum
KEGG pathway smat00190
Organism: Sphingomicrobium maritimum (Prokaryotes > Bacteria > Alphaproteobacteria > Sphingomicrobium)
Projected from a reference pathway through KEGG orthologs, so not all of it need apply to this organism.
Only part of this genome's gene assignments is listed here.
Class: Metabolism > Energy metabolism

[Reactions]
* Succinate + Quinone => Fumarate + Hydroquinone. Quinone + Succinate <=> Hydroquinone + Fumarate (R02164, EC 1.3.5.1). Catalysed by succinate dehydrogenase flavoprotein subunit: sdhA (WJT74_09170); succinate dehydrogenase cytochrome b subunit: sdhC (WJT74_09180); succinate dehydrogenase membrane anchor subunit: sdhD (WJT74_09175).
* Ubiquinone + NADH + H+ => Ubiquinol + NAD+. Ubiquinone + NADH + H+ + 4 H+ <=> Ubiquinol + NAD+ + 4 H+ (R11945, EC 7.1.1.2). Catalysed by NADH-quinone oxidoreductase subunit A: ndhC (WJT74_03540); NADH-quinone oxidoreductase subunit F: nuoF (WJT74_03580); NADH-quinone oxidoreductase subunit G: nuoG (WJT74_03595); NADH-quinone oxidoreductase subunit H: nuoH (WJT74_03600); NADH-quinone oxidoreductase subunit I: nuoI (WJT74_03605); NADH-quinone oxidoreductase subunit K: nuoK (WJT74_03615); NADH-quinone oxidoreductase subunit L: nuoL (WJT74_03620); NADH-quinone oxidoreductase subunit N: nuoN (WJT74_03630).

[Other genes on the map]
* petA (WJT74_02870): ubiquinol-cytochrome c reductase iron-sulfur subunit [K00411; EC 7.1.1.8]
* ppa (WJT74_11370): inorganic pyrophosphatase [K01507; EC 3.6.1.1]
* WJT74_06710: hypothetical protein [K02109]
* atpA (WJT74_02150): F-type H+/Na+-transporting ATPase subunit alpha [K02111; EC 7.1.2.2, 7.2.2.1]
* atpD (WJT74_02140): F-type H+/Na+-transporting ATPase subunit beta [K02112; EC 7.1.2.2, 7.2.2.1]
* WJT74_02130: ATP synthase F1 subunit epsilon [K02114]
* WJT74_06050: COX15/CtaA family protein [K02259; EC 1.17.99.9]
* ctaD (WJT74_11775): cytochrome c oxidase subunit I [K02274; EC 7.1.1.9]
* coxB (WJT74_11780): cytochrome c oxidase subunit II [K02275; EC 7.1.1.9]
* ppk2 (WJT74_09390): polyphosphate kinase [K22468; EC 2.7.4.34]

[Modules complete in this genome]
* NADH:quinone oxidoreductase, prokaryotes (M00144)
* Succinate dehydrogenase, prokaryotes (M00149)
* Cytochrome bc1 complex respiratory unit (M00151)
* Cytochrome c oxidase, prokaryotes (M00155)
* F-type ATPase, prokaryotes and chloroplasts (M00157)
